Redox homeostasis > tocopherol biosynthesis > gamma-tocopherol methyltransferase (VTE4/TMT)
Pisum sativum, MapMan bin assignment (PLAZA 5.0)

Identifier: 10.6.6
Parent bin: Redox homeostasis > tocopherol biosynthesis

Genes assigned to this bin (1):
- Psat6g024400
